Ectoine biosynthesis in Halalkalibacillus sediminis

Class: Amine and polyamine biosynthesis. Proteins placed by automatic annotation (unreviewed entries).

Sub-pathway: L-ectoine from L-aspartate 4-semialdehyde
Step 1 of 3: diaminobutyrate--2-oxoglutarate transaminase (EC 2.6.1.76). Genes: ectB (CEY16_11415, A0A2I0QSK4)
  L-2,4-diaminobutanoate + 2-oxoglutarate = L-aspartate 4-semialdehyde + L-glutamate [RHEA:11160]
Step 2 of 3: diaminobutyrate acetyltransferase (EC 2.3.1.178). Genes: ectA (CEY16_11410, A0A2I0QSQ2)
  L-2,4-diaminobutanoate + acetyl-CoA = (2S)-4-acetamido-2-aminobutanoate + CoA + H(+) [RHEA:16901]
Step 3 of 3: ectoine synthase (EC 4.2.1.108). Genes: ectC (CEY16_11420, A0A2I0QSP0)
  (2S)-4-acetamido-2-aminobutanoate = L-ectoine + H2O [RHEA:17281]
